AMP biosynthesis via de novo pathway in Leishmania braziliensis

Class: Purine metabolism. Proteins placed by automatic annotation (unreviewed entries).

Sub-pathway: AMP from IMP
Step 2 of 2: adenylosuccinate lyase (EC 4.3.2.2). Genes: LBRM_04_0500 (A4H3W5)
  (2S)-2-[5-amino-1-(5-phospho-beta-D-ribosyl)imidazole-4-carboxamido]succinate = 5-amino-1-(5-phospho-beta-D-ribosyl)imidazole-4-carboxamide + fumarate [RHEA:23920]
  N(6)-(1,2-dicarboxyethyl)-AMP = fumarate + AMP [RHEA:16853]
